A KEGG organism pathway
Organism: Roseateles amylovorans (Prokaryotes > Bacteria > Betaproteobacteria > Roseateles)
Derived from the reference map by orthology, which does not show that the pathway is active here.
Only part of this genome's gene assignments is listed here.

## Reactions
  Cyclohexane-1-carboxylate => trans-4-Hydroxycyclohexanecarboxylate. Cyclohexane-1-carboxylate + 2 Reduced ferredoxin + Oxygen + 2 H+ <=> trans-4-Hydroxycyclohexanecarboxylate + 2 Oxidized ferredoxin + H2O (R13327, EC 1.14.15.40). Catalysed by ferredoxin, 2Fe-2S: fdx (N4261_14765).
  4-Hydroxy-2-oxopentanoate => Acetaldehyde + Pyruvate. Acetaldehyde + Pyruvate <=> 4-Hydroxy-2-oxopentanoate (R00750, EC 4.1.3.39). Catalysed by 4-hydroxy 2-oxovalerate aldolase: dmpG (N4261_21135).
  Acetaldehyde <=> Acetyl-CoA. Acetaldehyde + CoA + NAD+ <=> Acetyl-CoA + NADH + H+ (R00228, EC 1.2.1.10). Catalysed by acetaldehyde dehydrogenase: N4261_21130.
  3-Oxoadipyl-CoA => Succinyl-CoA + Acetyl-CoA. Succinyl-CoA + Acetyl-CoA <=> CoA + 3-Oxoadipyl-CoA (R00829, EC 2.3.1.16, 2.3.1.174). Catalysed by acetyl-CoA acyltransferase: N4261_19595, N4261_20390; 3-oxoadipyl-CoA thiolase: pcaF (N4261_24465).
  2-Carboxy-2,5-dihydro-5-oxofuran-2-acetate <=> 2-Oxo-2,3-dihydrofuran-5-acetate. 2-Carboxy-2,5-dihydro-5-oxofuran-2-acetate <=> 2-Oxo-2,3-dihydrofuran-5-acetate + CO2 (R03470, EC 4.1.1.44). Catalysed by 4-carboxymuconolactone decarboxylase: N4261_18125.
  4-Hydroxybenzoyl-CoA => 4-Hydroxybenzoate. 4-Hydroxybenzoyl-CoA + H2O <=> 4-Hydroxybenzoate + CoA (R01301, EC 3.1.2.23). Catalysed by 4-hydroxybenzoyl-CoA thioesterase: N4261_18140.
  Pimeloyl-CoA => 6-Carboxyhex-2-enoyl-CoA. Pimeloyl-CoA + NAD+ <=> 6-Carboxyhex-2-enoyl-CoA + NADH + H+ (R05311, EC 1.3.1.62). Catalysed by pimeloyl-CoA dehydrogenase large subunit: N4261_15195; pimeloyl-CoA dehydrogenase small subunit: N4261_15200.
  3-Hydroxypimeloyl-CoA => 3-Oxopimeloyl-CoA. 3-Hydroxypimeloyl-CoA + NAD+ <=> 3-Oxopimeloyl-CoA + NADH + H+ (R05305, EC 1.1.1.35). Catalysed by 3-hydroxyacyl-CoA dehydrogenase: N4261_19600, N4261_20395.
  3-Oxopimeloyl-CoA => Glutaryl-CoA. 3-Oxopimeloyl-CoA + CoA <=> Glutaryl-CoA + Acetyl-CoA (R05586, EC 2.3.1.16). Catalysed by acetyl-CoA acyltransferase: N4261_19595, N4261_20390.
  Glutaryl-CoA => Crotonoyl-CoA. Glutaryl-CoA + Electron-transferring flavoprotein <=> Crotonoyl-CoA + Reduced electron-transferring flavoprotein + CO2 (R02488, EC 1.3.8.6). Catalysed by glutaryl-CoA dehydrogenase: N4261_18135.
  Crotonoyl-CoA => (S)-3-Hydroxybutanoyl-CoA. (S)-3-Hydroxybutanoyl-CoA <=> Crotonoyl-CoA + H2O (R03026, EC 4.2.1.17). Catalysed by enoyl-CoA hydratase: N4261_22165.
  (S)-3-Hydroxybutanoyl-CoA => Acetoacetyl-CoA. (S)-3-Hydroxybutanoyl-CoA + NADP+ <=> Acetoacetyl-CoA + NADPH + H+ (R01976, EC 1.1.1.157). Catalysed by 3-hydroxybutyryl-CoA dehydrogenase: N4261_24475.
  Acetoacetyl-CoA => Acetyl-CoA. 2 Acetyl-CoA <=> CoA + Acetoacetyl-CoA (R00238, EC 2.3.1.16, 2.3.1.9). Catalysed by acetyl-CoA C-acetyltransferase: N4261_04825, N4261_19595, N4261_19910; acetyl-CoA acyltransferase: N4261_19595, N4261_20390.

The pathway described above: Benzoate degradation - Roseateles amylovorans
KEGG pathway roi00362
Class: Metabolism > Xenobiotics biodegradation and metabolism
